# RNA processing > organelle machinery > post-transcriptional gene expression regulation > plastidial mRNA processing factor (PPR10)

Organism: Oryza sativa ssp. indica
Source: MapMan bin assignment (PLAZA 5.0)

Genes assigned to this bin (2):
- OsR498G0510247800.01
- OsR498G0714675900.01

Identifier: 16.11.5.3
Parent bin: RNA processing > organelle machinery > post-transcriptional gene expression regulation
